Organism: Eragrostis curvula
Source: MapMan bin assignment (PLAZA 5.0)

Genes assigned to this bin (1):
- EJB05_21278

MapMan bin: RNA processing > RNA modification > tRNA methylation > TRM11-TRM112 tRNA guanosine-methyltransferase complex > component TRM11
Identifier: 16.5.7.5.1
Parent bin: RNA processing > RNA modification > tRNA methylation > TRM11-TRM112 tRNA guanosine-methyltransferase complex
